Lipid IV(A) biosynthesis in Donghicola tyrosinivorans

Class: Glycolipid biosynthesis. Proteins placed by automatic annotation (unreviewed entries).

Sub-pathway: lipid IV(A) from (3R)-3-hydroxytetradecanoyl-[acyl-carrier-protein] and UDP-N-acetyl-alpha-D-glucosamine
Step 2 of 6: UDP-3-O-acyl-N-acetylglucosamine deacetylase (EC 3.5.1.108). Genes: lpxC (CLV74_101158, A0A2T0X505)
  a UDP-3-O-[(3R)-3-hydroxyacyl]-N-acetyl-alpha-D-glucosamine + H2O = a UDP-3-O-[(3R)-3-hydroxyacyl]-alpha-D-glucosamine + acetate [RHEA:67816]
Step 6 of 6: tetraacyldisaccharide 4'-kinase (EC 2.7.1.130). Genes: lpxK (CLV74_10127, A0A2T0X4M9)
  a lipid A disaccharide + ATP = a lipid IVA + ADP + H(+) [RHEA:67840]
